Organism: Balneicella halophila. Proteins placed by automatic annotation (unreviewed entries).

Other members. Genes: C7377_0402 (A0A7L4UQS5)

Pathway: protein lipoylation via exogenous pathway (protein modification) in Balneicella halophila.
